A KEGG organism pathway
Organism: Ignavibacterium album (Prokaryotes > Bacteria > Ignavibacteriota > Ignavibacterium)
The steps and any description are KEGG's general ones. This genome's genes are matched to them by orthology.

Reaction sequence 1:
1. D-Fructose 6-phosphate <=> D-Mannose 6-phosphate. D-Mannose 6-phosphate <=> D-Fructose 6-phosphate (R00772, EC 5.3.1.8). Catalysed by glucose/mannose-6-phosphate isomerase: IALB_1729.
2. D-Mannose 6-phosphate <=> D-Mannose 1-phosphate (R01818, EC 5.4.2.8). Catalysed by phosphomannomutase: manB (IALB_0607), manB (IALB_1675).
3. D-Mannose 1-phosphate <=> GDP-mannose. GTP + D-Mannose 1-phosphate <=> Diphosphate + GDP-mannose (R00885, EC 2.7.7.13). Catalysed by mannose-1-phosphate guanylyltransferase: manC (IALB_1619).

Reaction sequence 2 (genes listed for only part of it):
1. D-Fructose 6-phosphate => D-Glucosamine 6-phosphate. L-Glutamine + D-Fructose 6-phosphate <=> L-Glutamate + D-Glucosamine 6-phosphate (R00768, EC 2.6.1.16). Catalysed by glutamine---fructose-6-phosphate transaminase (isomerizing): glmS (IALB_2071).
2. D-Glucosamine 6-phosphate <=> alpha-D-Glucosamine 1-phosphate. Reaction R02060. No gene is listed for this step.
3. alpha-D-Glucosamine 1-phosphate => N-Acetyl-alpha-D-glucosamine 1-phosphate. Acetyl-CoA + alpha-D-Glucosamine 1-phosphate <=> CoA + N-Acetyl-alpha-D-glucosamine 1-phosphate (R05332, EC 2.3.1.157). Catalysed by bifunctional UDP-N-acetylglucosamine pyrophosphorylase / glucosamine-1-phosphate N-acetyltransferase: glmU (IALB_0359).
4. N-Acetyl-alpha-D-glucosamine 1-phosphate => UDP-N-acetyl-alpha-D-glucosamine. UTP + N-Acetyl-alpha-D-glucosamine 1-phosphate <=> Diphosphate + UDP-N-acetyl-alpha-D-glucosamine (R00416, EC 2.7.7.23). Catalysed by bifunctional UDP-N-acetylglucosamine pyrophosphorylase / glucosamine-1-phosphate N-acetyltransferase: glmU.
5. UDP-N-acetyl-alpha-D-glucosamine => UDP-N-acetyl-3-(1-carboxyvinyl)-D-glucosamine. Phosphoenolpyruvate + UDP-N-acetyl-alpha-D-glucosamine <=> UDP-N-acetyl-3-(1-carboxyvinyl)-D-glucosamine + Orthophosphate (R00660, EC 2.5.1.7). Catalysed by UDP-N-acetylglucosamine 1-carboxyvinyltransferase: murA (IALB_1704).
6. UDP-N-acetyl-3-(1-carboxyvinyl)-D-glucosamine => UDP-N-acetylmuramate. UDP-N-acetylmuramate + NAD+ <=> UDP-N-acetyl-3-(1-carboxyvinyl)-D-glucosamine + NADH + H+ (R03191, EC 1.3.1.98). Catalysed by UDP-N-acetylmuramate dehydrogenase: murB (IALB_1334). Alternatively: UDP-N-acetylmuramate + NADP+ <=> UDP-N-acetyl-3-(1-carboxyvinyl)-D-glucosamine + NADPH + H+ (R03192, EC 1.3.1.98). Catalysed by UDP-N-acetylmuramate dehydrogenase: murB.

Further reactions:
alpha-D-Glucose => alpha-D-Glucose 6-phosphate. ATP + alpha-D-Glucose <=> ADP + alpha-D-Glucose 6-phosphate (R01786, EC 2.7.1.2). Catalysed by glucokinase: glk (IALB_1966); glucokinase: glk (IALB_1053), IALB_2349, IALB_2592.
UDP-glucose => UDP-glucuronate. UDP-glucose + H2O + 2 NAD+ <=> UDP-glucuronate + 2 NADH + 2 H+ (R00286, EC 1.1.1.22). Catalysed by UDPglucose 6-dehydrogenase: ugd (IALB_1404).
UDP-glucose <=> UDP-alpha-D-galactose (R00291, EC 5.1.3.2). Catalysed by UDP-glucose 4-epimerase: galE (IALB_2002).
D-Glucosamine 6-phosphate => D-Fructose 6-phosphate. D-Glucosamine 6-phosphate + H2O <=> D-Fructose 6-phosphate + Ammonia (R00765, EC 3.5.99.6). Catalysed by glucosamine-6-phosphate deaminase: nagB (IALB_1030), IALB_1298.
N-Acetyl-D-mannosamine 6-phosphate <=> N-Acetyl-D-glucosamine 6-phosphate. N-Acetyl-D-glucosamine 6-phosphate <=> N-Acetyl-D-mannosamine 6-phosphate (R02087, EC 5.1.3.9). Catalysed by N-acylglucosamine-6-phosphate 2-epimerase: IALB_1011.
Chitobiose => N-Acetyl-D-glucosamine. Chitobiose + H2O <=> 2 N-Acetyl-D-glucosamine (R00022, EC 3.2.1.52). Catalysed by beta-N-acetylhexosaminidase: nagZ (IALB_0986); hexosaminidase: hex (IALB_3183).
N-Acetylmuramic acid 6-phosphate <=> N-Acetyl-D-glucosamine 6-phosphate. (R)-Lactate + N-Acetyl-D-glucosamine 6-phosphate <=> N-Acetylmuramic acid 6-phosphate + H2O (R08555, EC 4.2.1.126). Catalysed by N-acetylmuramic acid 6-phosphate etherase: IALB_1299.
alpha-D-Glucose 6-phosphate <=> beta-D-Fructose 6-phosphate (R02740, EC 5.3.1.9). Catalysed by glucose-6-phosphate isomerase: pgi (IALB_2690); transaldolase / glucose-6-phosphate isomerase: IALB_1964; glucose/mannose-6-phosphate isomerase: IALB_1729.
alpha-D-Glucose 6-phosphate <=> D-Fructose 6-phosphate (R13199, EC 5.3.1.9). Catalysed by glucose-6-phosphate isomerase: pgi; transaldolase / glucose-6-phosphate isomerase: IALB_1964; glucose/mannose-6-phosphate isomerase: IALB_1729.
D-Glucose 1-phosphate <=> ADP-glucose. ATP + D-Glucose 1-phosphate <=> Diphosphate + ADP-glucose (R00948, EC 2.7.7.27). Catalysed by glucose-1-phosphate adenylyltransferase: glgC (IALB_1162).
D-Glucose 1-phosphate => dTDP-glucose. dTTP + D-Glucose 1-phosphate <=> Diphosphate + dTDP-glucose (R02328, EC 2.7.7.24). Catalysed by glucose-1-phosphate thymidylyltransferase: rfbA (IALB_2963).
D-Fructose => D-Fructose 6-phosphate. ATP + D-Fructose <=> ADP + D-Fructose 6-phosphate (R00760, EC 2.7.1.4). Catalysed by fructokinase: IALB_0033.

This pathway is Amino sugar and nucleotide sugar metabolism - Ignavibacterium album.
KEGG pathway ial00520
Class: Metabolism > Glycan biosynthesis and metabolism

Modules complete in this genome:
GDP-Man biosynthesis, Fru-6P => GDP-Man (M01000)
